Organism: Brassica rapa
Source: MapMan bin assignment (PLAZA 5.0)

Genes assigned to this bin (1):
- BraA09t38748Z

MapMan bin: Cell cycle organisation > organellar DNA replication > RNA primer removal > plastidial RNA exonuclease
Identifier: 13.5.6.1
Parent bin: Cell cycle organisation > organellar DNA replication > RNA primer removal
